CTP biosynthesis via de novo pathway in Acinonyx jubatus

Class: Pyrimidine metabolism. Proteins placed by automatic annotation (unreviewed entries).

Sub-pathway: CTP from UDP
Step 2 of 2: CTP synthase (glutamine hydrolyzing) (EC 6.3.4.2). Genes: CTPS2 (A0A6J1YZ60), CTPS1 (A0A6J1ZDF3)
  UTP + L-glutamine + ATP + H2O = CTP + L-glutamate + ADP + phosphate + 2 H(+) [RHEA:26426]
